Fructose and mannose metabolism - Leishmania major
KEGG pathway lma00051
Organism: Leishmania major (Eukaryotes > Protists > Euglenozoa > Kinetoplasts)
The steps and any description are KEGG's general ones. This genome's genes are matched to them by orthology.
Class: Metabolism > Carbohydrate metabolism

## GDP-Man biosynthesis, Man => GDP-Man (module M01015, complete in this genome)
1) D-Mannose => D-Mannose 6-phosphate. ATP + D-Mannose <=> ADP + D-Mannose 6-phosphate (R01326, EC 2.7.1.1). Catalysed by hexokinase: LMJF_21_0250, LMJF_21_0240.
2) D-Mannose 6-phosphate <=> D-Mannose 1-phosphate (R01818, EC 5.4.2.8). Catalysed by phosphomannomutase: PMM (LMJF_36_1960).
3) D-Mannose 1-phosphate => GDP-mannose. GTP + D-Mannose 1-phosphate <=> Diphosphate + GDP-mannose (R00885, EC 2.7.7.13). Catalysed by mannose-1-phosphate guanylyltransferase: GDPMP (LMJF_23_0110).

## Further reactions
- D-Fructose 6-phosphate <=> D-Mannose 6-phosphate. D-Mannose 6-phosphate <=> D-Fructose 6-phosphate (R00772, EC 5.3.1.8). Catalysed by mannose-6-phosphate isomerase: PMI (LMJF_32_1580).
- D-Fructose => D-Fructose 6-phosphate. ATP + D-Fructose <=> ADP + D-Fructose 6-phosphate (R00760, EC 2.7.1.1). Catalysed by hexokinase: LMJF_21_0250, LMJF_21_0240.
- D-Fructose 6-phosphate => D-Fructose 1,6-bisphosphate. ATP + D-Fructose 6-phosphate <=> ADP + D-Fructose 1,6-bisphosphate (R00756, EC 2.7.1.11). Catalysed by 6-phosphofructokinase 1: LMJF_29_2510.
- D-Fructose 1,6-bisphosphate => D-Fructose 6-phosphate. D-Fructose 1,6-bisphosphate + H2O <=> D-Fructose 6-phosphate + Orthophosphate (R00762, EC 3.1.3.11). Catalysed by fructose-1,6-bisphosphatase I: FBP (LMJF_04_1160).
- D-Fructose 1,6-bisphosphate <=> D-Glyceraldehyde 3-phosphate. D-Fructose 1,6-bisphosphate <=> Glycerone phosphate + D-Glyceraldehyde 3-phosphate (R01068, EC 4.1.2.13). Catalysed by fructose-bisphosphate aldolase, class I: ALD (LMJF_36_1260).
- D-Glyceraldehyde 3-phosphate <=> Glycerone phosphate (R01015, EC 5.3.1.1). Catalysed by triosephosphate isomerase (TIM): LMJF_24_0850.
- D-Fructose 1-phosphate <=> Glycerone phosphate + D-Glyceraldehyde (R02568, EC 4.1.2.13). Catalysed by fructose-bisphosphate aldolase, class I: ALD.
- D-Glyceraldehyde => D-Glyceraldehyde 3-phosphate. ATP + D-Glyceraldehyde <=> ADP + D-Glyceraldehyde 3-phosphate (R01059, EC 2.7.1.28). Catalysed by triose/dihydroxyacetone kinase / FAD-AMP lyase (cyclizing): LMJF_10_0420.
- D-Allose 6-phosphate <=> D-Allulose 6-phosphate (R09030, EC 5.3.1.6). Catalysed by ribose 5-phosphate isomerase B: LMJF_28_1970.

## Modules complete in this genome
- GDP-Man biosynthesis, Man => GDP-Man (M01015)
- GDP-Man biosynthesis, Fru-6P => GDP-Man (M01000)
